Pathway: Endocrine resistance - Vulpes vulpes (red fox)
KEGG pathway vvp01522
Organism: Vulpes vulpes (red fox) (Eukaryotes > Animals > Mammals > Carnivora)
Genes are placed on KEGG's reference pathway by orthology. The organism may not use every step.
Class: Human Diseases > Drug resistance: antineoplastic

## Interactions and regulation (reference wiring, genes placed by orthology)
* Endoxifen inhibits ESR1/ESR2.
* Fulvestrant (JAN/USP/INN) inhibits ESR1/ESR2.
* Estradiol-17beta has lost its interaction with ESR1/ESR2.
* ESR1/ESR2 binds NCOA3/MED1/CARM1.
* Estradiol-17beta activates GPER1.
* GPER1 activates GNAS/112932169 [GNAS].
* GNAS/112932169 [GNAS] activates SRC and ADCY1 group (ADCY1, ADCY2, ADCY3, ADCY4, ADCY5, ADCY6, ADCY7, ADCY8, ADCY9).
* SRC activates MMP2/MMP9.
* MMP2/MMP9 activates HBEGF.
* HBEGF activates HBEGF.
* HBEGF activates EGFR.
* EGFR activates SHC1 group (SHC1, SHC2, SHC3, SHC4) and PIK3CD group (PIK3CD, PIK3CA, PIK3CB, PIK3R2, PIK3R3, PIK3R1).
* SHC1 group activates GRB2.
* GRB2 activates SOS2/SOS1.
* SOS2/SOS1 activates HRAS/KRAS/NRAS.
* HRAS/KRAS/NRAS activates ARAF/BRAF/RAF1.
* ARAF/BRAF/RAF1 activates MAP2K2 by phosphorylation.
* MAP2K2 activates MAPK1/MAPK3 by phosphorylation.
* MAPK1/MAPK3 activates JUN and FOS by phosphorylation.
* PIK3CD group indirectly activates AKT3/AKT2/AKT1.
* AKT3/AKT2/AKT1 indirectly activates MTOR.
* MTOR activates RPS6KB1/RPS6KB2.
* RPS6KB1/RPS6KB2 activates NCOA3/MED1/CARM1, ESR1/ESR2 and FOS/JUN/SP1 by phosphorylation.
* NCOA3/MED1/CARM1 binds FOS/JUN/SP1.
* ADCY1 group activates 3',5'-Cyclic AMP.
* 3',5'-Cyclic AMP activates PRKACA/PRKACB.
* PRKACA/PRKACB inhibits ARAF/BRAF/RAF1 by phosphorylation.
* PRKACA/PRKACB activates ESR1/ESR2, NCOA3/MED1/CARM1, FOS/JUN/SP1 and RPS6KB1/RPS6KB2 by phosphorylation.
* ESR1/ESR2 binds NCOR1.
* IGF1 activates IGF1R.
* IGF1R activates SHC1 group and PIK3CD group.
* GPER1 binds PTK2 and SRC.
* PTK2 binds SRC.
* PTK2 activates PIK3CD group.
* Tamoxifen (INN) activates GPER1.
* ERBB2 activates SHC1 group and PIK3CD group.
* NCOA3/MED1/CARM1 binds SRC.
* SRC activates ESR1/ESR2, NCOA3/MED1/CARM1 and FOS/JUN/SP1 by phosphorylation.
* MAPK14 group (MAPK14, MAPK13, MAPK12, MAPK11) activates ESR1/ESR2, NCOA3/MED1/CARM1 and FOS/JUN/SP1 by phosphorylation.
* JAG1/JAG2 activates NOTCH1 group (NOTCH1, NOTCH2, NOTCH3, NOTCH4).
* BCL2 inhibits BAX, BAD and BIK.
* MAPK9/MAPK8/MAPK10 activates ESR1/ESR2, NCOA3/MED1/CARM1 and FOS/JUN/SP1 by phosphorylation.
* MDM2 inhibits TP53.
* TP53 activates CDKN2A, CDKN2C, CDKN1A and CDKN1B.
* CDKN1A inhibits CDK4.
* CDK4 inhibits RB1.
* RB1 inhibits E2F1/E2F2/E2F3.
* CDKN2A inhibits CDK4.
* CDKN1B inhibits CDK4.
* CDKN2C inhibits CDK4.
* CCND1 activates CDK4.
* DLL4/DLL1/DLL3 activates NOTCH1 group.

## Genes
* PIK3CD (112924665): phosphatidylinositol 4,5-bisphosphate 3-kinase catalytic subunit delta isoform [K00922; EC 2.7.1.153]
* PIK3CA (112926217): phosphatidylinositol 4,5-bisphosphate 3-kinase catalytic subunit alpha isoform [K00922; EC 2.7.1.153]
* PIK3CB (112934961): phosphatidylinositol 4,5-bisphosphate 3-kinase catalytic subunit beta isoform [K00922; EC 2.7.1.153]
* MMP2 (112929621): 72 kDa type IV collagenase [K01398; EC 3.4.24.24]
* MMP9 (112931929): matrix metalloproteinase-9 [K01403; EC 3.4.24.35]
* CDK4 (112922331): cyclin-dependent kinase 4 [K02089; EC 2.7.11.22]
* BAD (112924315): bcl2-associated agonist of cell death [K02158]
* BAX (112931372): apoptosis regulator BAX isoform X1 [K02159]
* BCL2 (112919203): apoptosis regulator Bcl-2 [K02161]
* NOTCH1 (112906921): neurogenic locus notch homolog protein 1 [K02599]
* PIK3R2 (112913170): phosphatidylinositol 3-kinase regulatory subunit beta [K02649]
* PIK3R3 (112914774): phosphatidylinositol 3-kinase regulatory subunit gamma isoform X1 [K02649]
* PIK3R1 (112935820): phosphatidylinositol 3-kinase regulatory subunit alpha isoform X1 [K02649]
* HRAS (112914428): GTPase HRas isoform X1 [K02833]
* SOS2 (112921310): son of sevenless homolog 2 [K03099]
* SOS1 (112935267): son of sevenless homolog 1 isoform X1 [K03099]
* GPER1 (112929289): G-protein coupled estrogen receptor 1 [K04246]
* PRKACA (112908063): cAMP-dependent protein kinase catalytic subunit alpha [K04345; EC 2.7.11.11]
* PRKACB (112924478): cAMP-dependent protein kinase catalytic subunit beta isoform X1 [K04345; EC 2.7.11.11]
* EGFR (112925820): epidermal growth factor receptor [K04361; EC 2.7.10.1]
* GRB2 (112920790): growth factor receptor-bound protein 2 [K04364]
* BRAF (112907060): serine/threonine-protein kinase B-raf isoform X1 [K04365; EC 2.7.11.1]
* RAF1 (112933694): RAF proto-oncogene serine/threonine-protein kinase isoform X1 [K04366; EC 2.7.11.1]
* MAP2K2 (112935545): dual specificity mitogen-activated protein kinase kinase 2 [K04369; EC 2.7.12.2]
* MAPK1 (112907501): mitogen-activated protein kinase 1 [K04371; EC 2.7.11.24]
* MAPK3 (112929340): mitogen-activated protein kinase 3 [K04371; EC 2.7.11.24]
* FOS (112927292): proto-oncogene c-Fos [K04379]
* MAPK9 (112911881): mitogen-activated protein kinase 9 isoform X1 [K04440; EC 2.7.11.24]
* MAPK8 (112913098): mitogen-activated protein kinase 8 isoform X1 [K04440; EC 2.7.11.24]
* MAPK10 (112919676): mitogen-activated protein kinase 10 isoform X1 [K04440; EC 2.7.11.24]
* MAPK14 (112913931): mitogen-activated protein kinase 14 isoform X1 [K04441; EC 2.7.11.24]
* MAPK13 (112913932): mitogen-activated protein kinase 13 isoform X1 [K04441; EC 2.7.11.24]
* MAPK12 (112935862): mitogen-activated protein kinase 12 [K04441; EC 2.7.11.24]
* MAPK11 (112935863): mitogen-activated protein kinase 11 [K04441; EC 2.7.11.24]
* JUN (112926091): LOW QUALITY PROTEIN: transcription factor AP-1 [K04448]
* TP53 (112924853): cellular tumor antigen p53 [K04451]
* AKT3 (112923528): RAC-gamma serine/threonine-protein kinase isoform X1 [K04456; EC 2.7.11.1]
* AKT2 (112928376): RAC-beta serine/threonine-protein kinase [K04456; EC 2.7.11.1]
* AKT1 (112930303): RAC-alpha serine/threonine-protein kinase isoform X1 [K04456; EC 2.7.11.1]
* CCND1 (112924157): G1/S-specific cyclin-D1 [K04503]
* GNAS (112932168): guanine nucleotide-binding protein G(s) subunit alpha isoforms XLas isoform X1 [K04632]
* 112932169: neuroendocrine secretory protein 55 [K04632]
* NCOR1 (112924930): nuclear receptor corepressor 1 isoform X1 [K04650]
* SP1 (112921180): transcription factor Sp1 isoform X1 [K04684]
* RPS6KB1 (112917940): ribosomal protein S6 kinase beta-1 isoform X1 [K04688; EC 2.7.11.1]
* RPS6KB2 (112924182): ribosomal protein S6 kinase beta-2 isoform X1 [K04688; EC 2.7.11.1]
* ERBB2 (112917778): receptor tyrosine-protein kinase erbB-2 isoform X1 [K05083; EC 2.7.10.1]
* IGF1R (112922150): insulin-like growth factor 1 receptor [K05087; EC 2.7.10.1]
* IGF1 (112930717): insulin-like growth factor I isoform X1 [K05459]
* ABCB11 (112916437): bile salt export pump [K05664]
* SRC (112928171): proto-oncogene tyrosine-protein kinase Src isoform X1 [K05704; EC 2.7.10.2]
* PTK2 (112909230): focal adhesion kinase 1 isoform X1 [K05725; EC 2.7.10.2]
* CARM1 (112908186): histone-arginine methyltransferase CARM1 [K05931; EC 2.1.1.319]
* CARM1 (112922136): histone-arginine methyltransferase CARM1-like [K05931; EC 2.1.1.319]
* DLL4 (112919960): delta [K06051]
* DLL1 (112925211): delta [K06051]
* DLL3 (112928298): delta [K06051]
* JAG1 (112930044): protein jagged-1 isoform X1 [K06052]
* SHC1 (112918897): SHC-transforming protein 1 isoform X1 [K06279]
* RB1 (112933932): retinoblastoma-associated protein [K06618]
* E2F3 (112920427): transcription factor E2F3 [K06620]
* CDKN2A (112911644): cyclin-dependent kinase inhibitor 2A isoform X1 [K06621]
* CDKN2C (112914731): cyclin-dependent kinase 4 inhibitor C [K06622]
* CDKN1B (112917274): cyclin-dependent kinase inhibitor 1B [K06624]
* CDKN1A (112913942): cyclin-dependent kinase inhibitor 1 [K06625]
* MDM2 (112922285): E3 ubiquitin-protein ligase Mdm2 [K06643; EC 2.3.2.27]
* MTOR (112929738): serine/threonine-protein kinase mTOR [K07203; EC 2.7.11.1]
* KRAS (112917213): GTPase KRas isoform X1 [K07827]
* NRAS (112916766): GTPase NRas [K07828]
* ADCY1 (112911455): adenylate cyclase type 1 [K08041; EC 4.6.1.1]
* ADCY2 (112934273): adenylate cyclase type 2 [K08042; EC 4.6.1.1]
* ADCY3 (112908545): adenylate cyclase type 3 [K08043; EC 4.6.1.1]
* ADCY4 (112926558): adenylate cyclase type 4 isoform X1 [K08044; EC 4.6.1.1]
* ADCY5 (112913504): adenylate cyclase type 5 [K08045; EC 4.6.1.1]
* ADCY6 (112921089): adenylate cyclase type 6 [K08046; EC 4.6.1.1]
* ADCY7 (112929565): adenylate cyclase type 7 [K08047; EC 4.6.1.1]
* ADCY8 (112915982): adenylate cyclase type 8 isoform X1 [K08048; EC 4.6.1.1]
* ADCY9 (112923266): adenylate cyclase type 9 [K08049; EC 4.6.1.1]
* HBEGF (112907933): heparin-binding EGF-like growth factor [K08523]
* ESR1 (112919529): estrogen receptor alpha [K08550]
* ESR2 (112921345): estrogen receptor beta [K08551]
* ARAF (112907269): serine/threonine-protein kinase A-Raf isoform X1 [K08845; EC 2.7.11.1]
* E2F2 (112930133): transcription factor E2F2 [K09389]
* NCOA3 (112931868): nuclear receptor coactivator 3 isoform X1 [K11256; EC 2.3.1.48]
* MED1 (112917787): mediator of RNA polymerase II transcription subunit 1 [K15144]
* SHC2 (112935467): SHC-transforming protein 2 isoform X1 [K17447]
* SHC3 (112908627): SHC-transforming protein 3 [K17448]
* SHC4 (112920045): SHC-transforming protein 4 [K17449]
* E2F1 (112928157): transcription factor E2F1 [K17454]
* BIK (112934071): Bcl-2-interacting killer [K18452]
* NOTCH2 (112912052): neurogenic locus notch homolog protein 2 [K20994]
* NOTCH3 (112913198): LOW QUALITY PROTEIN: neurogenic locus notch homolog protein 3 [K20995]
* NOTCH4 (112913644): neurogenic locus notch homolog protein 4 isoform X1 [K20996]
* JAG2 (112930258): jagged-2 [K21635]
